Pathway: RNA polymerase - Gloeocapsopsis dulcis
KEGG pathway gdu03020
Organism: Gloeocapsopsis dulcis (Prokaryotes > Bacteria > Cyanobacteriota > Gloeocapsopsis)
Projected from a reference pathway through KEGG orthologs, so not all of it need apply to this organism.
Class: Genetic Information Processing > Transcription

Genes:
* rpoB (P0S91_07645): DNA-directed RNA polymerase subunit beta [K03043; EC 2.7.7.6]
* P0S91_07650: DNA-directed RNA polymerase subunit gamma [K03046; EC 2.7.7.6]
* P0S91_07655: DNA-directed RNA polymerase subunit beta' [K03046; EC 2.7.7.6]
* P0S91_18935: DNA-directed RNA polymerase subunit alpha [K03040; EC 2.7.7.6]
* P0S91_01760: DNA-directed RNA polymerase subunit omega [K03060; EC 2.7.7.6]
